Enterobactin biosynthesis in Brucella neotomae 5K33

Class: Siderophore biosynthesis. Proteins placed by automatic annotation (unreviewed entries).

Member. Genes: BANG_02921 (A0A7U8PVI0)
  apo-[peptidyl-carrier protein] + CoA = holo-[peptidyl-carrier protein] + adenosine 3',5'-bisphosphate + H(+) [RHEA:46228]
  apo-[aryl-carrier protein] + CoA = holo-[aryl-carrier protein] + adenosine 3',5'-bisphosphate + H(+) [RHEA:48404]
